# Phytohormone action > auxin > biosynthesis > indole-3-pyruvic acid (IPyA) pathway

Organism: Lotus japonicus
Source: MapMan bin assignment (MapMan store resource 543)

Phytohormone action > auxin > biosynthesis > indole-3-pyruvic acid (IPyA) pathway > tryptophan aminotransferase (4):
lotjagi1g1v0176600, lotjagi2g1v0323700, lotjagi2g1v0323800, lotjagi4g1v0230300

Phytohormone action > auxin > biosynthesis > indole-3-pyruvic acid (IPyA) pathway > flavin-dependent monooxygenase (YUCCA) (14):
- lotjagi1g1v0271600
- lotjagi1g1v0318500
- lotjagi1g1v0399200
- lotjagi1g1v0701500
- lotjagi1g1v0744800
- lotjagi1g1v0745100
- lotjagi1g1v0745200
- lotjagi2g1v0216000
- lotjagi4g1v0449600
- lotjagi5g1v0062400
- lotjagi5g1v0151000
- lotjagi6g1v0006900
- lotjagi6g1v0011200
- lotjagi6g1v0044500

Identifier: 11.2.1.1
Parent bin: Phytohormone action > auxin > biosynthesis
Child terms with annotated genes: Phytohormone action > auxin > biosynthesis > indole-3-pyruvic acid (IPyA) pathway > tryptophan aminotransferase (4); Phytohormone action > auxin > biosynthesis > indole-3-pyruvic acid (IPyA) pathway > flavin-dependent monooxygenase (YUCCA) (14)
